MapMan bin: Amino acid metabolism > degradation > methionine > methionine gamma-lyase
Species: Lactuca sativa
Database: MapMan bin assignment (PLAZA 5.0)
Identifier: 4.2.9.1
Parent bin: Amino acid metabolism > degradation > methionine

Genes assigned to this bin (3):
- Lsat_1_v5_gn_3_14340
- Lsat_1_v5_gn_3_14400
- Lsat_1_v5_gn_3_14320
